UMP biosynthesis via salvage pathway in Alteracholeplasma palmae J233

Class: Pyrimidine metabolism. Proteins placed by automatic annotation (unreviewed entries).

Sub-pathway: UMP from uracil
Step 1 of 1: uracil phosphoribosyltransferase (EC 2.4.2.9). Genes: upp (BN85412420, U4KLI9)
  UMP + diphosphate = 5-phospho-alpha-D-ribose 1-diphosphate + uracil [RHEA:13017]

Sub-pathway: UMP from uridine
Step 1 of 1: uridine/cytidine kinase (EC 2.7.1.48). Genes: udk (BN85402810, U4KK28)
  cytidine + ATP = CMP + ADP + H(+) [RHEA:24674]
  uridine + ATP = UMP + ADP + H(+) [RHEA:16825]
